Clusters of the STRING functional association network
Organism: Leuconostoc mesenteroides
Each line gives the genes, then the name.

dut, fgs_1, thyA_1, APE76214.1, folD, fhs1, fgs_2, dhfR, glyA, yqgN_1, tdk, metF -> Folic acid-containing compound metabolic process, and Deoxyribonucleoside monophosphate biosynthetic process
folD, fhs1, glyA, yqgN_1, metF -> Tetrahydrofolate interconversion
tadA, birA_1, birA_2, kdsD, kdsA, ribD, ribE, ribBA_1, ribH, ung, exoA, nfrA2, mutY -> Mixed, incl. Riboflavin metabolism, and HTH domain
tadA, birA_1, birA_2, ung, exoA, nfrA2, mutY -> HTH domain, and Base excision repair
rplB, rplP, rplN, rplF, infA, rpsM -> Mixed, incl. Large ribosomal subunit, and Initiation factor
kdsD, kdsA, ribD, ribE, ribBA_1, ribH -> Riboflavin metabolism, and Lipopolysaccharide biosynthesis
ydiM, trpB, trpC, trpF, trpA, trpE, trpG, aroE, aroF_2, aroB, aroF_1, aroA1, tyrC, aroK, APE76825.1, aroD, APE77522.1, hisC, hisE, hisI, hisF, hisA, hisH1, hisB, hisD, hisG, hisK, APE77437.1 -> Phenylalanine, tyrosine and tryptophan biosynthesis, and Histidine metabolism
ydiM, trpB, trpC, trpF, trpA, trpE, trpG, aroE, aroF_2, aroB, aroF_1, aroA1, tyrC, aroK, APE76825.1, aroD, APE77437.1 -> Aromatic amino acid family biosynthetic process, and Oxo-acid-lyase activity
ydiM, aroE, aroF_2, aroB, aroF_1, aroA1, tyrC, aroK, APE76825.1, aroD -> Chorismate metabolic process, and Novobiocin biosynthesis
aroE, aroB, aroF_1, aroA1, aroK -> Chorismate metabolic process
trpB, trpC, trpF, trpA, trpE, trpG -> Tryptophan biosynthesis
hisC, hisI, hisF, hisA, hisH1, hisB, hisD -> Histidine metabolism
argD, argJ, argC, proB, proA, argR_1, arcB, argH, argG, proC, APE77344.1, APE77428.1 -> Glutamine family amino acid biosynthetic process
argD, argJ, argC, arcB, argH, argG -> Arginine biosynthesis
ramA, dapL, ghrB_1, ghrB_2, lysA, dapH, ykuR, dapA, dapB, mtnN, thrA, thrB, hom, thrC, msrC, hprA, metC_1, metB, ghrA, patA_4, APE77005.1, APE77006.1, pmpR, ypjQ_2, serA_2, serC, metK, metE_1, mdeA, APE77262.1, luxS, metE_2, metC_2, metI, metA, asd -> Cysteine and methionine metabolism, and Lysine biosynthesis
ramA, dapL, lysA, dapH, ykuR, dapA, dapB, mtnN, thrA, thrB, hom, thrC, msrC, metC_1, metB, patA_4, APE77005.1, APE77006.1, metK, metE_1, mdeA, APE77262.1, luxS, metE_2, metC_2, metI, metA, asd -> Cysteine and methionine metabolism, and Lysine biosynthesis
lysA, dapH, ykuR, dapA, dapB, mtnN, thrA, thrB, hom, thrC, metC_1, metB, patA_4, metE_1, mdeA, APE77262.1, luxS, metE_2, metC_2, metI, metA, asd -> Aspartate family amino acid biosynthetic process, and Transsulfuration
lysA, dapH, ykuR, dapA, dapB, thrA, thrB, hom, thrC, patA_4, asd -> Lysine biosynthesis, and Threonine metabolic process
thrA, thrB, hom, thrC, asd -> Threonine metabolic process
mtnN, metC_1, metB, metE_1, mdeA, APE77262.1, luxS, metE_2, metC_2, metI, metA -> Sulfur amino acid metabolic process
metC_1, metB, metE_1, APE77262.1, metE_2, metC_2 -> Selenocompound metabolism
ramA, dapL, msrC, APE77005.1, APE77006.1, metK -> Mixed, incl. Domain present in phytochromes and cGMP-specific phosphodiesterases., and Protein complex oligomerization
ghrB_1, ghrB_2, ghrA, serA_2, serC -> L-serine biosynthetic process
bsaA, adhE, rpiA_1, tpiA, enolA, gapA1, pgi, ackA_1, murR, yqjI, xylB_2, idnT, rpiA_2, APE76386.1, rbsK_1, prs_1, lplJ, pdhA, pdhB, pdhC, pdhD_1, cpo, pyk, APE77508.1, rpiA_3, rbsK_2, pdhD_2, gnd, pdhD_3, pox5, tkt, ackA_2, xpkA_1, pta, rpe, gpmA_3, gpmA, adhA, pgk, prs_2, xpkA_2, zwf -> Carbon metabolism, and Glutathione metabolism
bsaA, adhE, tpiA, enolA, gapA1, pgi, ackA_1, lplJ, pdhA, pdhB, pdhC, pdhD_1, cpo, pyk, APE77508.1, pdhD_2, pdhD_3, pox5, ackA_2, xpkA_1, pta, gpmA_3, gpmA, adhA, pgk, xpkA_2 -> Glycolysis / Gluconeogenesis, and Taurine and hypotaurine metabolism
adhE, tpiA, enolA, gapA1, pgi, ackA_1, pyk, APE77508.1, pox5, ackA_2, xpkA_1, pta, gpmA_3, gpmA, adhA, pgk, xpkA_2 -> Mixed, incl. Glycolysis, and Taurine and hypotaurine metabolism
tpiA, enolA, gapA1, pgi, pyk, APE77508.1, xpkA_1, gpmA_3, gpmA, pgk, xpkA_2 -> Glycolysis, and XFP C-terminal domain
tpiA, enolA, gapA1, pgi, pyk, pgk -> Glycolysis
rpsL, rpsS, rpsC, rpsQ, rpsH, rpsB, rpsN2, rpsO, rpsD -> Mixed, incl. Small ribosomal subunit, and K Homology domain
APE77508.1, xpkA_1, gpmA_3, gpmA, xpkA_2 -> XFP C-terminal domain, and Phosphoglycerate mutase activity
adhE, ackA_1, pox5, ackA_2, pta, adhA -> Taurine and hypotaurine metabolism, and Naphthalene degradation
lplJ, pdhA, pdhB, pdhC, pdhD_1 -> Citrate cycle (TCA cycle)
rpiA_1, murR, yqjI, xylB_2, idnT, rpiA_2, APE76386.1, rbsK_1, prs_1, rpiA_3, rbsK_2, gnd, tkt, rpe, prs_2, zwf -> Pentose phosphate pathway
rpiA_1, rbsK_1, rpiA_3, rbsK_2, prs_2 -> Ribokinase activity, and ribose-5-phosphate isomerase activity
yqjI, xylB_2, idnT, APE76386.1, gnd, zwf -> NADPH regeneration, and Aldonate transmembrane transport
APE75905.1, budC_1, budC_2, ldhD_1, budB, aldC_1, gutB, aldC_2, budC_3, ilvE, ldh, leuB_1, ilvA, ilvC, APE77390.1, ilvB, APE77392.1, APE77447.1, ydjE, leuD, leuC, leuB_2, leuA, ilvD, ldhD_3 -> Valine, leucine and isoleucine biosynthesis, and Butanoate metabolism
APE75905.1, ldhD_1, ilvE, ldh, leuB_1, ilvA, ilvC, APE77390.1, ilvB, APE77392.1, APE77447.1, ydjE, leuD, leuC, leuB_2, leuA, ilvD, ldhD_3 -> Valine, leucine and isoleucine biosynthesis, and D-isomer specific 2-hydroxyacid dehydrogenase, NAD-binding domain conserved site
ilvE, leuB_1, ilvA, ilvC, APE77390.1, ilvB, APE77447.1, ydjE, leuD, leuC, leuB_2, leuA, ilvD -> Valine, leucine and isoleucine biosynthesis, and Telomere recombination
ydjE, leuD, leuC, leuB_2, leuA -> Leucine biosynthesis, and Acyltransferase activity, acyl groups converted into alkyl on transfer
ilvE, ilvA, ilvC, APE77390.1, ilvB, ilvD -> Valine metabolic process, and Ammonia-lyase activity
